A KEGG organism pathway
Organism: Corynebacterium renale (Prokaryotes > Bacteria > Actinomycetota > Corynebacterium)
The steps and any description are KEGG's general ones. This genome's genes are matched to them by orthology.

Reactions
Ammonia => L-Glutamine. ATP + L-Glutamate + Ammonia <=> ADP + Orthophosphate + L-Glutamine (R00253, EC 6.3.1.2). Catalysed by glutamine synthetase: glnA_1 (NCTC7448_00056), glnA_2 (NCTC7448_00072).
L-Glutamate <=> Ammonia. L-Glutamate + NADP+ + H2O <=> 2-Oxoglutarate + Ammonia + NADPH + H+ (R00248, EC 1.4.1.4). Catalysed by glutamate dehydrogenase (NADP+): gdh (NCTC7448_02176).
CO2 => HCO3-. HCO3- + H+ <=> CO2 + H2O (R10092, EC 4.2.1.1). Catalysed by carbonic anhydrase: bca (NCTC7448_00439); carbonic anhydrase: cah (NCTC7448_01793).
2-Nitropropane => Nitrite. Ethylnitronate + Oxygen + Reduced FMN <=> Acetaldehyde + Nitrite + FMN + H2O (R00025, EC 1.13.12.16). Catalysed by nitronate monooxygenase: NCTC7448_01559.

Name of this pathway: Nitrogen metabolism - Corynebacterium renale
KEGG pathway crl00910
Class: Metabolism > Energy metabolism

The biological process of the nitrogen cycle is a complex interplay among different microorganisms catalyzing different reactions, where nitrogen is found in various oxidation states ranging from +5 in nitrate to -3 in ammonia. The core nitrogen cycle involves four reduction pathways and two oxidation pathways. Nitrogen fixation is the process of reducing atmospheric molecular nitrogen to ammonia, a biologically useful reduced form incorporated into amino acids and other vital compounds. The ability of fixing atmospheric nitrogen by the nitrogenase enzyme complex is present in restricted prokaryotes (diazotrophs). The other reduction pathways are assimilatory nitrate reduction and dissimilatory nitrate reduction both for conversion to ammonia, and denitrification. Denitrification is a respiration in which nitrate or nitrite is reduced as a terminal electron acceptor under low oxygen or anoxic conditions, producing gaseous nitrogen compounds (N2, NO and N2O) to the atmosphere. The two oxidation pathways are nitrification and anaerobic ammonium oxidation (anammox). Nitrification is the oxidation of ammonia (NH3) with oxygen into nitrite followed by the oxidation of nitrite into nitrate. The first step is performed by ammonia-oxidizing microorganisms (e.g., Nitrosomonas and Nitrosococcus) and the second step by nitrite-oxidizing microorganisms (e.g., Nitrobacter). Anammox is a biochemical process of oxidizing ammonium (NH4+) into dinitrogen gas (N2) using nitrite as an electron acceptor. It occurs in the anammoxosome, a membrane bound compartment inside the cytoplasm, of anammox bacteria (e.g., Planctomycetes).
